A KEGG organism pathway
Organism: Mycolicibacterium gilvum PYR-GCK (Prokaryotes > Bacteria > Actinomycetota > Mycolicibacterium)
Genes are placed on KEGG's reference pathway by orthology. The organism may not use every step.

Genes
- Mflv_5022: protein translocase subunit secY/sec61 alpha [K03076]
- Mflv_5118: protein translocase subunit secE/sec61 gamma [K03073]
- Mflv_3707: preprotein translocase, SecG subunit [K03075]
- Mflv_3816: protein-export membrane protein SecD [K03072]
- Mflv_3815: protein translocase subunit secF [K03074]
- Mflv_3817: protein translocase subunit yajC [K03210]
- Mflv_0831: 60 kDa inner membrane insertion protein [K03217]
- Mflv_3408: protein translocase subunit secA [K03070; EC 7.4.2.8]
- Mflv_4705: protein translocase subunit secA [K03070; EC 7.4.2.8]
- Mflv_4182: signal recognition particle subunit FFH/SRP54 (srp54) [K03106; EC 3.6.5.4]
- ffs (Mflv_R0010): SRP RNA; RNA component of signal recognition particle [K01983]
- Mflv_4186: signal recognition particle-docking protein FtsY [K03110]
- Mflv_1654: arsenite efflux ATP-binding protein ArsA [K01551; EC 7.3.2.7, 7.3.-.-]
- Mflv_2965: arsenite efflux ATP-binding protein ArsA [K01551; EC 7.3.2.7, 7.3.-.-]
- Mflv_3093: twin-arginine translocation protein, TatA/E family subunit [K03116]
- Mflv_2203: twin-arginine translocation protein, TatB subunit [K03117]
- Mflv_3094: Sec-independent protein translocase, TatC subunit [K03118]
- Mflv_4169: signal peptidase I. Serine peptidase. MEROPS family S26A [K03100; EC 3.4.21.89]
- Mflv_2867: lipoprotein signal peptidase [K03101; EC 3.4.23.36]
- Mflv_3640: lipoprotein signal peptidase [K03101; EC 3.4.23.36]

This pathway is Protein export - Mycolicibacterium gilvum PYR-GCK.
KEGG pathway mgi03060
Class: Genetic Information Processing > Folding, sorting and degradation
